# External stimuli response > drought

Organism: Selaginella moellendorffii
Source: MapMan bin assignment (PLAZA 5.0)

External stimuli response > drought > stomatal closure signalling (2):
- SMO334G0088
- SMO147G0273

Identifier: 26.5
Parent bin: External stimuli response
Child terms with annotated genes: External stimuli response > drought > stomatal closure signalling (2)
